Mureine biosynthesis in Mycobacterium ulcerans Agy99

Genome GCF_000013925.1 (Actinomycetota); 10 of 11 orthologous groups present.

- MurA, UDP-N-acetylglucosamine enolpyruvyl transferase (COG0766; EC 2.5.1.7): MUL_RS20540 (WP_011741620.1, 417 aa)
  phosphoenolpyruvate + UDP-N-acetyl-alpha-D-glucosamine = UDP-N-acetyl-3-O-(1-carboxyvinyl)-alpha-D-glucosamine + phosphate
- MurB, UDP-N-acetylmuramate dehydrogenase (COG0812; 1.3.1.98): MUL_RS23585 (WP_011742105.1, 366 aa)
  UDP-N-acetyl-alpha-D-muramate + NADP(+) = UDP-N-acetyl-3-O-(1-carboxyvinyl)-alpha-D-glucosamine + NADPH + H(+)
- MurC, UDP-N-acetylmuramate-alanine ligase (COG0773; EC 6.3.2.8): MUL_RS18255 (WP_011741261.1, 488 aa)
  UDP-N-acetyl-alpha-D-muramate + L-alanine + ATP = UDP-N-acetyl-alpha-D-muramoyl-L-alanine + ADP + phosphate + H(+)
- MurD, UDP-N-acetylmuramoylalanine-D-glutamate ligase (COG0771; EC 6.3.2.9): MUL_RS18270 (WP_011741264.1, 488 aa)
  UDP-N-acetyl-alpha-D-muramoyl-L-alanine + D-glutamate + ATP = UDP-N-acetyl-alpha-D-muramoyl-L-alanyl-D-glutamate + ADP + phosphate + H(+)
- MurE, UDP-N-acetylmuramyl tripeptide synthase (COG0769; EC 6.3.2.13): MUL_RS18285 (WP_193791241.1, 521 aa), MUL_RS22325 (WP_071498202.1, 413 aa), MUL_RS29835 (WP_262875317.1, 332 aa)
  UDP-N-acetyl-alpha-D-muramoyl-L-alanyl-D-glutamate + meso-2,6-diaminopimelate + ATP = UDP-N-acetyl-alpha-D-muramoyl-L-alanyl-gamma-D-glutamyl-meso-2,6-diaminopimelate + ADP + phosphate + H(+)
- MurF, UDP-N-acetylmuramyl pentapeptide synthase (COG0770; EC 6.3.2.10): MUL_RS18280 (WP_011741266.1, 525 aa)
  UDP-N-acetyl-alpha-D-muramoyl-L-alanyl-gamma-D-glutamyl-L-lysine + D-alanyl-D-alanine + ATP = UDP-N-acetyl-alpha-D-muramoyl-L-alanyl-gamma-D-glutamyl-L-lysyl-D-alanyl-D-alanine + ADP + phosphate + H(+)
- Rfe, UDP-N-acetylmuramyl pentapeptide phosphotransferase/UDP-N-acetylglucosamine-1-phosphate transferase (COG0472; EC 2.7.8.13): MUL_RS18275 (WP_011741265.1, 359 aa)
  UDP-N-acetyl-alpha-D-muramoyl-L-alanyl-gamma-D-glutamyl-L-lysyl-D-alanyl-D-alanine + di-trans,octa-cis-undecaprenyl phosphate = Mur2Ac(oyl-L-Ala-gamma-D-Glu-L-Lys-D-Ala-D-Ala)-di-trans,octa-cis-undecaprenyl diphosphate + UMP
- MurG, UDP-N-acetylglucosamine:LPS N-acetylglucosamine transferase (COG0707; EC 2.4.1.227): MUL_RS18260 (WP_011741262.1, 399 aa)
  Mur2Ac(oyl-L-Ala-gamma-D-Glu-L-Lys-D-Ala-D-Ala)-di-trans,octa-cis-undecaprenyl diphosphate + UDP-N-acetyl-alpha-D-glucosamine = beta-D-GlcNAc-(1->4)-Mur2Ac(oyl-L-Ala-gamma-D-Glu-L-Lys-D-Ala-D-Ala)-di-trans,octa-cis-undecaprenyl diphosphate + UDP + H(+)
- DdlA, D-alanine-D-alanine ligase (COG1181; EC 6.3.2.4): MUL_RS10485 (WP_011740041.1, 373 aa)
  2 D-alanine + ATP = D-alanyl-D-alanine + ADP + phosphate + H(+)
- Alr, Alanine racemase (COG0787; EC 5.1.1.1): MUL_RS04890 (WP_011739134.1, 388 aa)
  L-alanine = D-alanine
Not found in this genome: MurI (COG0796)
